Lipid metabolism > glycerolipid biosynthesis > phosphatidylethanolamine > mitochondrial phosphatidylserine decarboxylation pathway > phosphatidylserine-transfer-dependent route > UPS2-Mdm35 phospholipid transfer complex
Malus domestica, MapMan bin assignment (PLAZA 5.0)

Identifier: 5.2.4.3.1.1
Parent bin: Lipid metabolism > glycerolipid biosynthesis > phosphatidylethanolamine > mitochondrial phosphatidylserine decarboxylation pathway > phosphatidylserine-transfer-dependent route
Child terms with annotated genes: Lipid metabolism > glycerolipid biosynthesis > phosphatidylethanolamine > mitochondrial phosphatidylserine decarboxylation pathway > phosphatidylserine-transfer-dependent route > UPS2-Mdm35 phospholipid transfer complex > component UPS2 (2); Lipid metabolism > glycerolipid biosynthesis > phosphatidylethanolamine > mitochondrial phosphatidylserine decarboxylation pathway > phosphatidylserine-transfer-dependent route > UPS2-Mdm35 phospholipid transfer complex > component Mdm35 (3)

Lipid metabolism > glycerolipid biosynthesis > phosphatidylethanolamine > mitochondrial phosphatidylserine decarboxylation pathway > phosphatidylserine-transfer-dependent route > UPS2-Mdm35 phospholipid transfer complex > component UPS2 (2):
MD03G1024000 MD11G1028900

Lipid metabolism > glycerolipid biosynthesis > phosphatidylethanolamine > mitochondrial phosphatidylserine decarboxylation pathway > phosphatidylserine-transfer-dependent route > UPS2-Mdm35 phospholipid transfer complex > component Mdm35 (3):
MD08G1067500 MD08G1066900 MD09G1070200
